Organism: Arabidopsis lyrata
Source: PlantRegMap
Method: promoter scan with the factor's binding motif, no further support

Genes with the motif in their promoter (372):
311240, 311525, 312224, 313369, 314116, 314206, 315838, 316712, 318977, 319381, 319832, 320708, 321348, 322168, 322448, 323258, 323436, 324657, 324725, 324798, 326599, 327036, 328625, 329010, 329112,
329352, 332107, 335029, 335795, 336766, 337343, 338056, 338604, 340509, 340511, 342068, 342687, 342776, 343052, 344346, 346013, 347008, 347712, 349378, 349389, 352687, 352812, 353309, 353562, 354992,
355779, 355832, 357101, 357655, 358858, 359121, 359344, 470386, 470656, 470791, 470966, 470987, 471087, 471157, 471542, 471652, 471669, 471749, 471769, 472063, 472130, 472158, 472714, 472924, 473169,
473170, 473366, 473593, 473639, 473664, 473911, 474271, 474828, 475064, 475177, 475237, 475736, 476053, 476226, 476520, 476988, 477038, 477150, 477251, 477329, 477351, 477396, 477490, 477531, 477806,
477952, 477964, 478184, 478227, 478229, 478296, 478326, 478575, 478590, 478591, 478628, 478848, 478877, 478973, 479007, 479531, 479750, 479868, 480192, 480348, 480586, 480636, 480637, 480858, 481168,
481267, 481294, 481302, 481314, 481430, 481571, 481640, 481882, 481966, 482168, 482182, 482608, 483032, 483376, 483444, 483950, 484026, 484176, 484308, 484562, 484568, 484662, 484897, 484900, 485279,
485385, 485467, 485548, 485786, 485801, 486060, 486074, 486240, 486413, 486635, 486781, 486833, 486926, 487043, 487167, 487479, 487613, 487625, 487641, 487837, 487896, 487908, 488158, 488326, 488413,
488576, 488799, 488814, 488913, 489025, 489047, 489098, 489175, 489237, 489282, 490395, 490753, 491161, 491190, 491213, 491654, 491906, 491951, 492139, 492153, 492259, 492327, 492364, 492523, 493104,
493105, 493124, 493294, 493634, 493781, 493880, 493891, 494258, 494340, 494520, 494545, 494650, 495196, 495325, 495585, 495790, 495829, 495841, 495916, 495959, 496030, 496088, 496103, 496428, 496497,
497147, 497270, 497299, 497523, 887478, 887734, 887758, 887894, 888142, 888198, 890114, 890188, 890803, 891274, 891774, 894583, 894626, 894965, 896727, 896956, 896994, 897037, 897462, 898576, 898699,
898746, 899689, 899865, 900027, 902899, 903316, 903317, 903921, 905516, 905519, 905521, 905526, 905807, 906179, 906766, 907997, 908097, 909883, 910083, 911263, 912905, 913669, 914792, 915002, 915341,
916168, 916858, 917545, 917565, 918141, 918702, 918918, 919238, 919539, 919768, 920338, 920640, 921122, 921217, 921631, 922245, 922403, 922976, 923061, 923379, 923386, 924152, 925128, 925331, 926282,
926295, 926580, 927178, 927505, 928101, 929145, 929227, 929544, 930062, 930222, 930449, 930838, 931062, 931117, 931243, 932703, 932800, 933974, 934539, 934672, 934969, 935233, 935287, 935757, 935945,
936067, 936415, 936577, 937263, 937361, 937918, 938054, 938718, 938721, 939308, 939693, 939759, 940017, 940326, 940341, 940511, 940531, 940546, 940600, 940796, 941057, 941591, 942505, 942732, 943235,
943349, 944668, 944690, 944827, 945414, 946201, 946606, 947056, 947396, 947463, 947578, 948026, 948513, 948603, 948636, 949118, 949205, 949644, 950101, 950416, 950964, 952614

Regulon: 940295 targets
